# Sulfur relay system - Rhodoferax aquaticus
KEGG pathway rhg04122
Organism: Rhodoferax aquaticus (Prokaryotes > Bacteria > Betaproteobacteria > Rhodoferax)
Genes are placed on KEGG's reference pathway by orthology. The organism may not use every step.
Class: Genetic Information Processing > Folding, sorting and degradation

Interactions and regulation (reference wiring, genes placed by orthology)
Key: -> activation, -| inhibition, => induced expression, =| repressed expression, --- binding, -+- dissociation, ..> indirect effect, -/- lost interaction, ... state change.
EXZ61_06755 [iscS]/EXZ61_08275 [iscS] -> EXZ61_14440 [TST]
EXZ61_06755 [iscS]/EXZ61_08275 [iscS] -> EXZ61_15680 [tusA]
EXZ61_08590 [moaD] --- EXZ61_05950 [moeB]
EXZ61_08590 [moaD] -> EXZ61_08600 [MOCS2B]
EXZ61_03475 [ynjE] is linked to EXZ61_06755 [iscS]/EXZ61_08275 [iscS] (relation type not given)
EXZ61_06755 [iscS]/EXZ61_08275 [iscS] -> EXZ61_05950 [moeB]

Genes
EXZ61_06755: aminotransferase class V-fold PLP-dependent enzyme [K04487; EC 2.8.1.7]
EXZ61_08275: IscS subfamily cysteine desulfurase [K04487; EC 2.8.1.7]
EXZ61_14440: sulfurtransferase [K01011; EC 2.8.1.1, 2.8.1.2]
EXZ61_15680: sulfurtransferase TusA family protein [K04085; EC 2.8.1.-]
mnmA (EXZ61_02335): tRNA 2-thiouridine(34) synthase MnmA [K00566; EC 2.8.1.13]
EXZ61_08600: molybdenum cofactor biosynthesis protein MoaE [K03635; EC 2.8.1.12]
moaA (EXZ61_12190): GTP 3',8-cyclase MoaA [K03639; EC 4.1.99.22]
EXZ61_08590: MoaD/ThiS family protein [K03636]
EXZ61_03475: sulfurtransferase [K21028; EC 2.8.1.11]
EXZ61_05950: HesA/MoeB/ThiF family protein [K21029; EC 2.7.7.80]
moaC (EXZ61_05165): cyclic pyranopterin monophosphate synthase MoaC [K03637; EC 4.6.1.17]
EXZ61_12740: molybdopterin adenylyltransferase [K03831; EC 2.7.7.75]
thiS (EXZ61_18645): sulfur carrier protein ThiS [K03154]
